Aminoacyl-tRNA biosynthesis in unclassified RF39 Mollicutes (metagenomic species pangenome msp_1232)
Subsystem of Gut microbiome atlas model msp_1232, a genome-scale metabolic model of unclassified RF39 Mollicutes (metagenomic species pangenome msp_1232). It holds 17 reactions.
The model file names no subsystems; reactions are grouped by the subsystem or pathway that their identifiers have in BiGG, VMH, KEGG or MetaCyc, so a group may be only a fragment of its pathway.

1. L-Tyrosine:tRNA(Tyr) ligase (AMP-forming), EC 6.1.1.1
   ATP + H+ + L-Tyrosine + tRNA(Tyr) -> PPi + AMP + L-Tyrosyl-tRNA(Tyr)  (cytosol)

2. L-Alanine:tRNA(Ala) ligase (AMP-forming), EC 6.1.1.7
   ATP + L-Alanine + H+ + tRNA(Ala) -> PPi + AMP + L-Alanyl-tRNA  (cytosol)

3. L-Arginine:tRNA(Arg) ligase (AMP-forming), EC 6.1.1.19
   ATP + L-Arginine + H+ + tRNA(Arg) -> PPi + AMP + L-Arginyl-tRNA  (cytosol)

4. L-Asparagine:tRNA(Asn) ligase (AMP-forming), EC 6.1.1.22
   ATP + H+ + L-Asparagine + tRNA(Asn) -> PPi + AMP + Asn-tRNA(Asn)  (cytosol)

5. L-Cysteine:tRNA(Cys) ligase (AMP-forming), EC 6.1.1.16
   ATP + H+ + L-Cysteine + tRNA(Cys) -> PPi + AMP + L-Cysteinyl-tRNA(Cys)  (cytosol)

6. Glycine:tRNA(Gly) ligase (AMP-forming), EC 6.1.1.14
   ATP + Glycine + H+ + tRNA(Gly) -> PPi + AMP + Glycyl-tRNA(Gly)  (cytosol)

7. L-Histidine:tRNA(His) ligase (AMP-forming), EC 6.1.1.21
   ATP + H+ + L-Histidine + tRNA(His) -> PPi + AMP + L-Histidyl-tRNA(His)  (cytosol)

8. L-Isoleucine:tRNA(Ile) ligase (AMP-forming), EC 6.1.1.5
   ATP + H+ + L-Isoleucine + tRNA(Ile) -> PPi + AMP + L-Isoleucyl-tRNA(Ile)  (cytosol)

9. L-Leucine:tRNA(Leu) ligase (AMP-forming), EC 6.1.1.4
   ATP + H+ + L-Leucine + tRNA(Leu) -> PPi + AMP + L-Leucyl-tRNA  (cytosol)

10. L-Methionine:tRNAMet ligase (AMP-forming), EC 6.1.1.10
   ATP + L-Methionine + H+ + tRNA(Met) -> PPi + AMP + L-Methionyl-tRNA  (cytosol)

11. L-Phenylalanine:tRNA(Ala) ligase (AMP-forming), EC 6.1.1.20
   ATP + L-Phenylalanine + H+ + tRNA(Phe) -> PPi + AMP + L-Phenylalanyl-tRNA(Phe)  (cytosol)

12. L-Proline:tRNA(Pro) ligase (AMP-forming), EC 6.1.1.15
   ATP + H+ + L-Proline + tRNA(Pro) -> PPi + AMP + L-Prolyl-tRNA(Pro)  (cytosol)

13. L-Serine:tRNA(Ser) ligase (AMP-forming), EC 6.1.1.11
   ATP + L-Serine + tRNA(Ser) -> PPi + AMP + L-Seryl-tRNA(Ser)  (cytosol)

14. L-Threonine:tRNA(Thr) ligase (AMP-forming), EC 6.1.1.3
   ATP + L-Threonine + tRNA(Thr) -> PPi + AMP + L-Threonyl-tRNA(Thr)  (cytosol)

15. L-Tryptophan -tRNA(Trp) ligase (AMP-forming), EC 6.1.1.2
   ATP + L-Tryptophan + H+ + tRNA(Trp) -> PPi + AMP + L-Tryptophanyl-tRNA(Trp)  (cytosol)

16. L-Valine:tRNAVal ligase (AMP-forming), EC 6.1.1.9
   ATP + H+ + L-Valine + tRNA(Val) -> PPi + AMP + L-Valyl-tRNA(Val)  (cytosol)

17. L-Aspartate:tRNA(Asp) ligase (AMP-forming), EC 6.1.1.12, 6.1.1.23
   ATP + L-Aspartate + H+ + tRNA(Asp) -> PPi + AMP + L-Aspartyl-tRNA(Asp)  (cytosol)